Pyruvate fermentation to lactate in Loa loa

Class: Fermentation. Proteins placed by automatic annotation (unreviewed entries).

Sub-pathway: (S)-lactate from pyruvate
Step 1 of 1: L-lactate dehydrogenase (EC 1.1.1.27). Genes: LOAG_12271 (A0A1I7VWP7), A0A1I7VWR0
  (S)-lactate + NAD(+) = pyruvate + NADH + H(+) [RHEA:23444]
